TRNA-queuosine biosynthesis in Hymenobacter polaris

Class: tRNA modification. Proteins placed by automatic annotation (unreviewed entries).

Member: tRNA-guanosine(34) preQ1 transglycosylase (EC 2.4.2.29). Genes: tgt (HHL22_14880, A0A7Y0AFP4)
  7-aminomethyl-7-carbaguanine + guanosine(34) in tRNA = 7-aminomethyl-7-carbaguanosine(34) in tRNA + guanine [RHEA:24104]
Member: S-adenosylmethionine:tRNA ribosyltransferase-isomerase (EC 2.4.99.17). Genes: queA (HHL22_14845, A0A7Y0AFM4), queA (HHL22_17295, A0A7Y0AGK4)
  7-aminomethyl-7-carbaguanosine(34) in tRNA + S-adenosyl-L-methionine = epoxyqueuosine(34) in tRNA + adenine + L-methionine + 2 H(+) [RHEA:32155]
Member: epoxyqueuosine reductase (EC 1.17.99.6). Genes: queG (HHL22_19465, A0A7Y0AHF2)
  epoxyqueuosine(34) in tRNA + AH2 = queuosine(34) in tRNA + A + H2O [RHEA:32159]
